A KEGG organism pathway
Organism: Natronosalvus halobius (Prokaryotes > Archaea > Methanobacteriota > Natronosalvus)
Genes are placed on KEGG's reference pathway by orthology. The organism may not use every step.

[Reactions]
- Taurine => 5-L-Glutamyl-taurine. (5-L-Glutamyl)-peptide + Taurine <=> Peptide + 5-L-Glutamyl-taurine (R01687, EC 2.3.2.2). Catalysed by gamma-glutamyltranspeptidase / glutathione hydrolase: NGM15_03345, NGM15_17260.
- L-Alanine <=> Pyruvate. L-Alanine + NAD+ + H2O <=> Pyruvate + Ammonia + NADH + H+ (R00396, EC 1.4.1.1). Catalysed by alanine dehydrogenase: NGM15_11205, NGM15_13975, NGM15_17565.

The pathway described above: Taurine and hypotaurine metabolism - Natronosalvus halobius
KEGG pathway halv00430
Class: Metabolism > Metabolism of other amino acids
